Organism: Mycobacterium heidelbergense. Proteins placed by automatic annotation (unreviewed entries).

Other members. Genes: BST25_18625 (A0A1X0DE84), BST25_04300 (A0A1X0DU12)

Pathway: phospholipid metabolism (lipid metabolism) in Mycobacterium heidelbergense.
